Organism: Mus musculus (translated from human by orthology)
Modification: phosphorylation
Evidence: text mining, prediction, high-throughput screens or automatic expansion of pathway diagrams; not curated as such by hand; the effect may be indirect

Proteins and sites reported downstream:
Aak1: Thr638 [KEA; PMID 17570479]
Abl1: Ser569 [KEA; PMID 17570479]
Adcy6: Ser53 [KEA; PMID 17570479]
Akap1: Thr487 [KEA; PMID 17570479]
Anapc1: Thr291 [KEA; PMID 17570479]; Ser355 [KEA; PMID 17570479]; Thr530 [KEA; PMID 17570479]; Ser555 [KEA; PMID 17570479]; Ser688 [KEA; PMID 17570479]
Apbb1: Ser347 [PhosphoNetworks]
Arid1a: Ser1756 [KEA; PMID 17570479]
Atf2: Ser94 [PhosphoNetworks]; Thr98 [PhosphoNetworks]
Atf7: Thr51 [PhosphoNetworks]; Thr53 [PhosphoNetworks]
Atn1: Ser101 [PhosphoNetworks]; Ser168 [PhosphoNetworks]
Bad: Ser136 [REACH; PMID 29795446]; Ser155 [REACH; PMID 29795446]
Bclaf1: Ser177 [KEA; PMID 17570479]; Ser318 [KEA; PMID 17570479]; Ser656 [KEA; PMID 17570479]; Ser658 [KEA; PMID 17570479]; Ser759 [KEA; PMID 17570479]; Ser760 [KEA; PMID 17570479]
Blm: Ser1301 [KEA; PMID 17570479]
Brca1: Ser625 [PhosphoNetworks]; Ser1152 [PhosphoNetworks]; Ser1454 [PhosphoNetworks]
Bsn: Ser1481 [KEA; PMID 17570479]; Ser1493 [KEA; PMID 17570479]; Ser2811 [KEA; PMID 17570479]
Bub3: Ser211 [KEA; PMID 17570479]
Cacnb4: Thr377 [KEA; PMID 17570479]; Ser474 [KEA; PMID 17570479]
Cald1: Thr705 [KEA; PMID 17570479]
Cast: Ser243 [KEA; PMID 17570479]; Ser324 [KEA; PMID 17570479]
Ccnt2: Ser477 [KEA; PMID 17570479]
Cdc23: Thr562 [KEA; PMID 17570479]
Cdc27: Ser291 [KEA; PMID 17570479]; Ser365 [KEA; PMID 17570479]
Cdk13: Ser384 [KEA; PMID 17570479]
Cdk16: Ser95 [KEA; PMID 17570479]
Cdkn1b: Ser10 [RLIMS-P; PMID 22014979]
Cep43: Ser158 [KEA; PMID 17570479]
Chek2: Thr387 [KEA; PMID 17570479]
Chrm2: Ser232 [KEA; PMID 17570479]
Clasp1: Ser1220 [KEA; PMID 17570479]
Clip1: Ser146 [REACH, Sparser]
Cnot4: Ser298 [KEA; PMID 17570479]; Ser301 [KEA; PMID 17570479]
Cul3: Ser737 [KEA; PMID 17570479]
Dab1: Ser515 [KEA; PMID 17570479]
Dcx: Ser306 [KEA; PMID 17570479]; Ser306 [KEA; PMID 17570479]; Ser334 [REACH, Sparser; PMID 23495356]; Ser339 [REACH, Sparser; PMID 23495356]
Deaf1: Ser177 [KEA; PMID 17570479]
Dlg4: Ser295 [REACH, Sparser; PMID 24403870]
Dnm1: Ser774 [KEA; PMID 17570479]
Dnm1l: Ser616 [REACH; PMID 32346136]; Ser622 [REACH; PMID 32346136]
Dpysl2: Thr509 [KEA; PMID 17570479]; Thr514 [KEA; PMID 17570479]
Dync1li2: Ser194 [KEA; PMID 17570479]
ENSMUSP00000064328: Ser510 [KEA; PMID 17570479]
Eif4g1: Ser1231 [KEA; PMID 17570479]
Elk1: Ser304 [PhosphoNetworks]; Ser325 [PhosphoNetworks]; Thr337 [PhosphoNetworks]; Thr418 [PhosphoNetworks]; Ser423 [PhosphoNetworks]
Erbin: Ser854 [KEA; PMID 17570479]; Ser858 [KEA; PMID 17570479]
Erf: Ser21 [PhosphoNetworks]; Ser161 [PhosphoNetworks]; Ser246 [PhosphoNetworks]; Ser251 [PhosphoNetworks]; Ser327 [PhosphoNetworks]; Thr529 [PhosphoNetworks]
Fosl1: Ser74 [PhosphoNetworks]; Ser267 [PhosphoNetworks]
Foxo3: Ser293 [Sparser; PMID 32792864]
Fzr1: Ser163 [KEA; PMID 17570479]
Gys1: Ser641 [KEA; PMID 17570479]
Hdac6: Ser21 [KEA; PMID 17570479]
Hdgf: Thr200 [KEA; PMID 17570479]
Hnrnph2: Ser104 [KEA; PMID 17570479]
Hnrnpk: Ser116 [PhosphoNetworks]
Hsf1: Ser303 [PhosphoNetworks]; Ser314 [PhosphoNetworks]; Ser326 [PhosphoNetworks]; Thr365 [PhosphoNetworks]; Ser415 [PhosphoNetworks]
Ikbkg: Ser31 [KEA; PMID 17570479]
Irf2bpl: Ser638 [KEA; PMID 17570479]; Ser641 [KEA; PMID 17570479]
Irs1: Ser343 [PhosphoNetworks]; Ser526 [PhosphoNetworks]; Ser887 [PhosphoNetworks]; Ser1074 [PhosphoNetworks]
Isl2: Ser157 [KEA; PMID 17570479]
Jun: Thr95 [REACH; PMID 24113186]; Thr242 [KEA, PhosphoNetworks; PMID 17570479]; Ser246 [PhosphoNetworks]
Kat5: Ser90 [PhosphoNetworks]
Kdm5c: Ser1353 [KEA; PMID 17570479]
Lef1: Thr157 [KEA; PMID 17570479]; Ser167 [KEA; PMID 17570479]
Lmna: Thr19 [KEA; PMID 17570479]; Ser22 [KEA; PMID 17570479]
Mad1l1: Ser428 [KEA; PMID 17570479]
Map1b: Ser1242 [KEA; PMID 17570479]; Ser1255 [KEA; PMID 17570479]; Ser1438 [KEA; PMID 17570479]; Ser1789 [KEA; PMID 17570479]
Map2: Thr1620 [Sparser; PMID 25309320]; Thr1623 [Sparser; PMID 25309320]
Mapk8ip1: Ser236 [PhosphoNetworks]
Mef2d: Ser180 [KEA; PMID 17570479]
Mitf: Ser73 [PhosphoNetworks]; Ser180 [PhosphoNetworks]; Ser408 [PhosphoNetworks]; Ser485 [PhosphoNetworks]
Mknk2: Thr379 [KEA; PMID 17570479]
Mtf2: Thr24 [PhosphoNetworks]
Mybl2: Thr490 [REACH; PMID 23449447]; Ser581 [REACH; PMID 23449447]
Ncl: Thr76 [PhosphoNetworks]; Thr84 [PhosphoNetworks]; Thr92 [PhosphoNetworks]; Thr99 [PhosphoNetworks]; Thr106 [PhosphoNetworks]; Thr121 [PhosphoNetworks]
Ndel1: Ser231 [KEA; PMID 17570479]; Thr245 [KEA; PMID 17570479]
Nf1: Ser866 [KEA; PMID 17570479]; Ser2517 [KEA; PMID 17570479]
Nfatc2: Thr116 [NCI-PID; PMID 15743762]; Ser170 [NCI-PID; PMID 15743762]; Thr332 [KEA; PMID 17570479]
Nfatc4: Ser168 [REACH; PMID 27893713]; Ser170 [REACH; PMID 27893713]
Nfia: Ser287 [KEA; PMID 17570479]; Ser310 [KEA; PMID 17570479]
Nfib: Ser295 [KEA; PMID 17570479]
Nfic: Ser339 [KEA; PMID 17570479]
Nmt1: Ser47 [KEA; PMID 17570479]
Npm1: Ser10 [PhosphoNetworks]; Thr95 [PhosphoNetworks]; Thr232 [KEA, PhosphoNetworks; PMID 17570479]; Thr235 [KEA, PhosphoNetworks; PMID 17570479]
Nrl: Ser50 [RLIMS-P; PMID 22354990]
Nsun5: Thr195 [KEA; PMID 17570479]
Pak5: Thr107 [KEA; PMID 17570479]
Pak6: Ser165 [KEA; PMID 17570479]
Pcdh1: Ser940 [KEA; PMID 17570479]
Phc3: Thr607 [KEA; PMID 17570479]
Pogz: Ser422 [KEA; PMID 17570479]; Ser1334 [KEA; PMID 17570479]
Ppp1r13l: Ser53 [PhosphoNetworks]; Ser110 [PhosphoNetworks]; Ser113 [PhosphoNetworks]; Ser120 [PhosphoNetworks]; Thr123 [PhosphoNetworks]; Ser158 [PhosphoNetworks]; Ser183 [PhosphoNetworks]; Ser187 [PhosphoNetworks]; Ser279 [PhosphoNetworks]; Ser394 [PhosphoNetworks]; Ser569 [PhosphoNetworks]
Ppp1r1b: Thr75 [KEA; PMID 17570479]
Prdm2: Ser638 [KEA; PMID 17570479]
Prickle3: Ser502 [KEA; PMID 17570479]
Prrc2a: Thr782 [KEA; PMID 17570479]
Psmd4: Thr250 [KEA; PMID 17570479]
Pttg1: Ser162 [KEA; PMID 17570479]
Rad18: Ser485 [KEA; PMID 17570479]
Rap1gap: Ser484 [KEA; PMID 17570479]
Rbm15: Ser127 [KEA; PMID 17570479]; Ser129 [KEA; PMID 17570479]
Rbmx: Ser58 [KEA; PMID 17570479]; Ser208 [KEA; PMID 17570479]
Rela: Ser276 [REACH, Sparser; PMID 16720051, 18191107, 21786215]
Rpa2: Ser23 [PhosphoNetworks]; Ser29 [PhosphoNetworks]
Rps6ka3: Ser369 [KEA; PMID 17570479]
Rps6kb1: Ser441 [KEA; PMID 17570479]; Ser447 [RLIMS-P; PMID 23816567]
Rreb1: Ser36 [KEA; PMID 17570479]
Septin5: Thr336 [KEA; PMID 17570479]
Sf3b1: Thr235 [KEA; PMID 17570479]; Thr350 [KEA; PMID 17570479]; Thr354 [KEA; PMID 17570479]
Smad2: Thr8 [KEA; PMID 17570479]; Thr220 [KEA; PMID 17570479]; Ser250 [KEA; PMID 17570479]
Smad3: Ser213 [RLIMS-P; PMID 25714018]
Smad4: Thr276 [KEA, PhosphoNetworks; PMID 17570479]
Smarcc2: Ser302 [KEA; PMID 17570479]
Snrnp70: Ser226 [KEA, PhosphoNetworks; PMID 17570479]
Sp1: Ser61 [KEA; PMID 17570479]
Srf: Ser220 [PhosphoNetworks]
Srrm2: Ser375 [KEA; PMID 17570479]; Ser802 [KEA; PMID 17570479]; Thr1409 [KEA; PMID 17570479]; Ser1683 [KEA; PMID 17570479]; Ser1729 [KEA; PMID 17570479]; Thr1740 [KEA; PMID 17570479]; Thr1836 [KEA; PMID 17570479]; Thr1880 [KEA; PMID 17570479]; Thr1914 [KEA; PMID 17570479]; Thr1962 [KEA; PMID 17570479]; Ser2023 [KEA; PMID 17570479]
Srrt: Thr543 [KEA; PMID 17570479]
Stat1: Ser727 [REACH; PMID 14963018]
Stat3: Tyr704 [BEL-Large-Corpus; PMID 10521505]; Tyr705 [BEL-Large-Corpus; PMID 10521505]
Stat5b: Ser730 [KEA; PMID 17570479]
Stub1: Ser20 [PhosphoNetworks]; Ser24 [PhosphoNetworks]; Ser274 [PhosphoNetworks]
Sympk: Ser1254 [KEA; PMID 17570479]; Ser1260 [KEA; PMID 17570479]
Syn1: Ser427 [KEA; PMID 17570479]
Taf3: Ser229 [KEA; PMID 17570479]
Tlk2: Ser99 [KEA; PMID 17570479]
Tmem245: Ser329 [KEA; PMID 17570479]
Tnfrsf1b: Thr438 [KEA; PMID 17570479]
Topors: Ser99 [KEA; PMID 17570479]
Tp53: Ser37 [REACH, Sparser; PMID 8995526, 9393873]; Ser312 [NCI-PID; PMID 10581258, 11078726, 11283254]
Tp53bp1: Ser382 [KEA; PMID 17570479]; Ser502 [KEA; PMID 17570479]; Ser552 [KEA; PMID 17570479]; Ser1115 [KEA; PMID 17570479]; Ser1632 [KEA; PMID 17570479]; Thr1638 [KEA; PMID 17570479]
Trim28: Ser21 [PhosphoNetworks]; Ser23 [PhosphoNetworks]; Ser50 [PhosphoNetworks]; Ser51 [PhosphoNetworks]; Ser594 [PhosphoNetworks]; Ser697 [PhosphoNetworks]; Ser752 [PhosphoNetworks]; Ser757 [PhosphoNetworks]
Ube2a: Ser120 [PhosphoNetworks]
Xpo1: Ser391 [PhosphoNetworks]
Zbtb16: Thr282 [PhosphoNetworks]
Zeb1: Ser657 [KEA; PMID 17570479]
Zhx1: Thr9 [PhosphoNetworks]; Thr36 [PhosphoNetworks]; Ser648 [PhosphoNetworks]
Zmym2: Ser837 [KEA; PMID 17570479]
Znf516: Ser116 [KEA; PMID 17570479]

Upstream protein: Mapk8